Organism: Myxococcus stipitatus DSM 14675. Proteins placed by automatic annotation (unreviewed entries).

Sub-pathway: L-homocysteine from S-adenosyl-L-homocysteine
Step 1 of 1: adenosylhomocysteinase (EC 3.13.2.1). Genes: ahcY (MYSTI_04974, L7UF82)
  S-adenosyl-L-homocysteine + H2O = L-homocysteine + adenosine [RHEA:21708]

Pathway: L-homocysteine biosynthesis (amino-acid biosynthesis) in Myxococcus stipitatus DSM 14675.
